Terpenoid backbone biosynthesis in Proteus vulgaris KCTC 2579
Subsystem of AGORA2 Proteus vulgaris KCTC 2579, a genome-scale metabolic model of Proteus vulgaris KCTC 2579, version 2.01. It holds 15 reactions and 9 genes.
Reactions are grouped by the subsystem they have in other AGORA2 strains.

1. 1-deoxy-D-xylulose 5-phosphate synthase, EC 4.1.3.37
   Glyceraldehyde 3-phosphate + proton + Pyruvate => Carbon dioxide + 1-deoxy-D-xylulose 5-phosphate  (cytoplasm)
   Genes: Proteus_vulgaris_KCTC_2579__.RAST.CDS.2143

2. 1-deoxy-D-xylulose reductoisomerase, reversible, EC 1.1.1.267
   1-deoxy-D-xylulose 5-phosphate + proton + Nicotinamide adenine dinucleotide phosphate - reduced <=> 2-C-methyl-D-erythritol 4-phosphate + Nicotinamide adenine dinucleotide phosphate  (cytoplasm)
   Genes: Proteus_vulgaris_KCTC_2579__.RAST.CDS.2367

3. 2-C-methyl-D-erythritol 4-phosphate cytidylyltransferase, EC 2.7.7.60
   2-C-methyl-D-erythritol 4-phosphate + CTP + proton => 4-(cytidine 5-diphospho)-2-C-methyl-D-erythritol + Diphosphate  (cytoplasm)
   Genes: Proteus_vulgaris_KCTC_2579__.RAST.CDS.1853

4. 4-(cytidine 5-diphospho)-2-C-methyl-D-erythritol kinase, EC 2.7.1.148
   4-(cytidine 5-diphospho)-2-C-methyl-D-erythritol + ATP => 2-phospho-4-(cytidine 5-diphospho)-2-C-methyl-D-erythritol + ADP + proton  (cytoplasm)
   Genes: Proteus_vulgaris_KCTC_2579__.RAST.CDS.614

5. 2-C-methyl-D-erythritol 2,4-cyclodiphosphate synthase, EC 4.6.1.12
   2-phospho-4-(cytidine 5-diphospho)-2-C-methyl-D-erythritol => 2-C-methyl-D-erythritol 2,4-cyclodiphosphate + CMP  (cytoplasm)
   Genes: Proteus_vulgaris_KCTC_2579__.RAST.CDS.1852

6. 2C-methyl-D-erythritol 2,4 cyclodiphosphate dehydratase, EC 1.17.7.1
   2-C-methyl-D-erythritol 2,4-cyclodiphosphate + Nicotinamide adenine dinucleotide - reduced => 1-hydroxy-2-methyl-2-(E)-butenyl 4-diphosphate + Water + Nicotinamide adenine dinucleotide  (cytoplasm)
   Genes: Proteus_vulgaris_KCTC_2579__.RAST.CDS.1501

7. 1-hydroxy-2-methyl-2-(E)-butenyl 4-diphosphate reductase (dmpp), EC 1.17.1.2
   1-hydroxy-2-methyl-2-(E)-butenyl 4-diphosphate + proton + Nicotinamide adenine dinucleotide - reduced => Dimethylallyl diphosphate + Water + Nicotinamide adenine dinucleotide  (cytoplasm)
   Genes: Proteus_vulgaris_KCTC_2579__.RAST.CDS.2081

8. 4-hydroxy-3-methylbut-2-enyl diphosphate reductase (NADP), reversible, EC 1.17.1.2
   1-hydroxy-2-methyl-2-(E)-butenyl 4-diphosphate + proton + Nicotinamide adenine dinucleotide phosphate - reduced <=> Dimethylallyl diphosphate + Water + Nicotinamide adenine dinucleotide phosphate  (cytoplasm)
   Genes: Proteus_vulgaris_KCTC_2579__.RAST.CDS.2081

9. 1-hydroxy-2-methyl-2-(E)-butenyl 4-diphosphate reductase (ipdp), EC 1.17.1.2
   1-hydroxy-2-methyl-2-(E)-butenyl 4-diphosphate + proton + Nicotinamide adenine dinucleotide - reduced => Water + Isopentenyl diphosphate + Nicotinamide adenine dinucleotide  (cytoplasm)
   Genes: Proteus_vulgaris_KCTC_2579__.RAST.CDS.2081

10. geranylgeranyltranstransferase, EC 2.5.1.81
   2-trans,6-trans,10-trans-geranylgeranyl diphosphate(3-) + Isopentenyl diphosphate => all-trans-Pentaprenyl diphosphate + Diphosphate  (cytoplasm)
   Genes: Proteus_vulgaris_KCTC_2579__.RAST.CDS.3225

11. trans-pentaprenyltranstransferase, EC 2.5.1.90
   Isopentenyl diphosphate + all-trans-Pentaprenyl diphosphate => all-trans-Hexaprenyl diphosphate + Diphosphate  (cytoplasm)
   Genes: Proteus_vulgaris_KCTC_2579__.RAST.CDS.3225

12. trans-hexaprenyltranstransferase, EC 2.5.1.30
   all-trans-Hexaprenyl diphosphate + Isopentenyl diphosphate => all-trans-Heptaprenyl diphosphate + Diphosphate  (cytoplasm)
   Genes: Proteus_vulgaris_KCTC_2579__.RAST.CDS.3225

13. all-trans-Heptaprenyltransferase, EC 2.5.1.90
   all-trans-Heptaprenyl diphosphate + Isopentenyl diphosphate => all-trans-Octaprenyl diphosphate + Diphosphate  (cytoplasm)
   Genes: Proteus_vulgaris_KCTC_2579__.RAST.CDS.3225

14. isopentenyl-diphosphateNAD(P)+ oxidoreductase, EC 1.17.1.2
   1-hydroxy-2-methyl-2-(E)-butenyl 4-diphosphate + proton + Nicotinamide adenine dinucleotide phosphate - reduced => Water + Isopentenyl diphosphate + Nicotinamide adenine dinucleotide phosphate  (cytoplasm)
   Genes: Proteus_vulgaris_KCTC_2579__.RAST.CDS.2081

15. solanesyl-diphosphate:4-hydroxybenzoate nonaprenyltransferase
   4-hydroxybenzoate + all-trans-Nonaprenyl diphosphate; solanesyl diphosphate <=> Nonaprenyl-4-hydroxybenzoate + Diphosphate  (cytoplasm)
   Genes: Proteus_vulgaris_KCTC_2579__.RAST.CDS.2693

Genes: Proteus_vulgaris_KCTC_2579__.RAST.CDS.614, Proteus_vulgaris_KCTC_2579__.RAST.CDS.2081, Proteus_vulgaris_KCTC_2579__.RAST.CDS.2367, Proteus_vulgaris_KCTC_2579__.RAST.CDS.2143, Proteus_vulgaris_KCTC_2579__.RAST.CDS.3225, Proteus_vulgaris_KCTC_2579__.RAST.CDS.1501, Proteus_vulgaris_KCTC_2579__.RAST.CDS.1852, Proteus_vulgaris_KCTC_2579__.RAST.CDS.1853, Proteus_vulgaris_KCTC_2579__.RAST.CDS.2693